Steroid degradation in Geobacillus sp. (strain Y4.1MC1)
Subsystem of Path2Models BMID000000140751, a genome-scale metabolic model of Geobacillus sp. (strain Y4.1MC1). It holds 6 reactions and 2 genes.
The model assigns no subsystems; reactions are grouped by the KEGG pathway of their KEGG reaction, so a group may be only a fragment of its pathway. Arrows are two-way because the pipeline did not curate directions.

reaction | equation | compartment | EC | gene rule | PMID
MNXR61251_i: 4,5:9,10-diseco-3-hydroxy-5,9,17-trioxoandrosta-1(10),2-diene-4-oate hydrolase ( (2Z,4Z)-2-hydroxyhexa-2,4-dienoate-forming) | H2O + 3-Hydroxy-5,9,17-trioxo-4,5:9,10-disecoandrosta-1(10),2-dien-4-oate ⇌ H(+) + 2-Hydroxy-cis-hex-2,4-dienoate + 9,17-dioxo-1,2,3,4,10,19-hexanorandrostan-5-oate | intracellular | 3.7.1.17 | MetaCyc_GHT2_1664_MONOMER | -
MNXR56775_i: 3,4-Dihydroxy-9,10-secoandrosta-1,3,5(10)-triene-9,17-dione:oxygen 4,5-oxidoreductase (decyclizing) | H(+) + 3-Hydroxy-5,9,17-trioxo-4,5:9,10-disecoandrosta-1(10),2-dien-4-oate ⇌ 3,4-dihydroxy-9,10-secoandrosta-1,3,5(10)-triene-9,17-dione + dioxygen | intracellular | 1.13.11.25 | - | -
MNXR61233_i: 3-hydroxy-9,10-secoandrosta-1,3,5(10)-triene-9,17-dione,FMNH2:oxygen oxidoreductase | H(+) + H2O + 3,4-dihydroxy-9,10-secoandrosta-1,3,5(10)-triene-9,17-dione + flavin mononucleotide ⇌ FMNH2 + dioxygen + 3-hydroxy-9,10-secoandrosta-1,3,5(10)-triene-9,17-dione | intracellular | 1.14.14.12 | MetaCyc_GHT2_3570_MONOMER | -
MNXR19078_i: R09885 | 3-hydroxy-9,10-secoandrosta-1,3,5(10)-triene-9,17-dione ⇌ 9alpha-hydroxyandrosta-1,4-diene-3,17-dione | intracellular | - | - | -
MNXR19062_i: androsta-1,4-diene-3,17-dione,NADH:oxygen oxidoreductase (9alpha-hydroxylating) | H2O + 9alpha-hydroxyandrosta-1,4-diene-3,17-dione + NAD(+) ⇌ H(+) + NADH(2-) + androsta-1,4-diene-3,17-dione + dioxygen | intracellular | 1.14.13.142 | - | -
MNXR58216_i: androstenedione:acceptor Delta1-oxidoreductase | androstenedione + an oxidized electron acceptor ⇌ AH2 + androsta-1,4-diene-3,17-dione | intracellular | 1.3.99.4 | - | -

Genes: MetaCyc_GHT2_1664_MONOMER, MetaCyc_GHT2_3570_MONOMER